# Phytohormone action > abscisic acid > biosynthesis

Organism: Malus domestica
Source: MapMan bin assignment (PLAZA 5.0)

Phytohormone action > abscisic acid > biosynthesis > zeaxanthin epoxidase (ABA1) (4):
MD02G1172400, MD02G1318300, MD07G1003000, MD15G1284500

Phytohormone action > abscisic acid > biosynthesis > neoxanthin synthase (ABA4) (4):
MD00G1132400, MD06G1045600, MD06G1045700, MD09G1253000

Phytohormone action > abscisic acid > biosynthesis > neoxanthin biosynthesis cofactor (NXD1) (2):
- MD16G1129300
- MD13G1129300

Phytohormone action > abscisic acid > biosynthesis > neoxanthin cleavage protein (5):
- MD05G1207300
- MD05G1282700
- MD10G1194200
- MD10G1261000
- MD16G1235500

Phytohormone action > abscisic acid > biosynthesis > xanthoxin oxidase (ABA2) (3):
- MD07G1033200
- MD02G1293600
- MD07G1033100

Phytohormone action > abscisic acid > biosynthesis > xanthoxin oxidase molybdopterin sulfurase (ABA3) (1):
MD05G1221200

Phytohormone action > abscisic acid > biosynthesis > abscisic aldehyde oxidase (4):
MD11G1178500, MD11G1178400, MD03G1162200, MD00G1162900

Identifier: 11.1.1
Parent bin: Phytohormone action > abscisic acid
Child terms with annotated genes: Phytohormone action > abscisic acid > biosynthesis > zeaxanthin epoxidase (ABA1) (4); Phytohormone action > abscisic acid > biosynthesis > neoxanthin synthase (ABA4) (4); Phytohormone action > abscisic acid > biosynthesis > neoxanthin biosynthesis cofactor (NXD1) (2); Phytohormone action > abscisic acid > biosynthesis > neoxanthin cleavage protein (5); Phytohormone action > abscisic acid > biosynthesis > xanthoxin oxidase (ABA2) (3); Phytohormone action > abscisic acid > biosynthesis > xanthoxin oxidase molybdopterin sulfurase (ABA3) (1); Phytohormone action > abscisic acid > biosynthesis > abscisic aldehyde oxidase (4)
